Organism: Endozoicomonas numazuensis. Proteins placed by automatic annotation (unreviewed entries).

Member: UDP-N-acetylglucosamine diphosphorylase (EC 2.7.7.23); glucosamine-1-phosphate N-acetyltransferase (EC 2.3.1.157). Genes: glmU (GZ78_13780, A0A081NJB4)
  N-acetyl-alpha-D-glucosamine 1-phosphate + UTP + H(+) = UDP-N-acetyl-alpha-D-glucosamine + diphosphate [RHEA:13509]
  alpha-D-glucosamine 1-phosphate + acetyl-CoA = N-acetyl-alpha-D-glucosamine 1-phosphate + CoA + H(+) [RHEA:13725]
Member: UDP-3-O-(3-hydroxymyristoyl)glucosamine N-acyltransferase (EC 2.3.1.191). Genes: lpxD (GZ78_09050, A0A081NH81)
  a UDP-3-O-[(3R)-3-hydroxyacyl]-alpha-D-glucosamine + a (3R)-hydroxyacyl-[ACP] = a UDP-2-N,3-O-bis[(3R)-3-hydroxyacyl]-alpha-D-glucosamine + holo-[ACP] + H(+) [RHEA:53836]
Member: lipid-A-disaccharide synthase (EC 2.4.1.182). Genes: lpxB (GZ78_09035, A0A081NH78)
  a lipid X + a UDP-2-N,3-O-bis[(3R)-3-hydroxyacyl]-alpha-D-glucosamine = a lipid A disaccharide + UDP + H(+) [RHEA:67828]

Pathway: LPS lipid A biosynthesis (bacterial outer membrane biogenesis) in Endozoicomonas numazuensis.
